Organism: Arabis alpina
Source: PlantRegMap
Method: promoter scan with the factor's binding motif, no further support

Genes with the motif in their promoter (445):
AALP_AA2G177800, AALP_AA1G024300, AALP_AA6G092200, AALP_AA6G346200, AALP_AA8G138900, AALP_AA6G271600, AALP_AA4G056700, AALP_AA6G293400, AALP_AAs48501U000300, AALP_AA7G019100, AALP_AA8G451400, AALP_AA4G000300, AALP_AAs42697U000600, AALP_AA8G267800, AALP_AA3G294000, AALP_AA5G109100, AALP_AA1G173500, AALP_AA6G296800, AALP_AA2G091800, AALP_AAs64016U000100, AALP_AA3G202000, AALP_AA4G124900, AALP_AA4G167300, AALP_AA7G056100, AALP_AA4G242900,
AALP_AA3G181600, AALP_AA6G269100, AALP_AA6G068400, AALP_AA8G116400, AALP_AA5G173100, AALP_AAs48547U000200, AALP_AAs65934U001200, AALP_AA1G302300, AALP_AA2G025100, AALP_AAs57819U000200, AALP_AA8G211900, AALP_AA7G123900, AALP_AA8G153300, AALP_AA7G187200, AALP_AA1G031000, AALP_AA6G078800, AALP_AA1G059300, AALP_AA8G247100, AALP_AAs73682U000100, AALP_AA2G099500, AALP_AA4G247700, AALP_AA6G295300, AALP_AA8G139000, AALP_AAs42938U000100, AALP_AA6G140900,
AALP_AA5G203100, AALP_AAs53663U000100, AALP_AA8G427900, AALP_AAs62140U000200, AALP_AA1G137800, AALP_AAs45078U000200, AALP_AA8G257000, AALP_AAs43195U000200, AALP_AA4G133100, AALP_AA6G057800, AALP_AA7G020600, AALP_AA3G375400, AALP_AA8G363200, AALP_AA1G165000, AALP_AA8G155900, AALP_AA2G134400, AALP_AA6G348500, AALP_AA2G248400, AALP_AA6G082300, AALP_AA6G182000, AALP_AA2G139400, AALP_AA5G275100, AALP_AA4G030400, AALP_AAs63595U000400, AALP_AAs48021U000700,
AALP_AAs67487U000100, AALP_AA5G043800, AALP_AA8G310600, AALP_AA8G429400, AALP_AA8G092400, AALP_AA1G194700, AALP_AA4G239200, AALP_AA3G113800, AALP_AA5G110100, AALP_AA4G124500, AALP_AA3G187500, AALP_AA3G314100, AALP_AA2G240200, AALP_AA1G178600, AALP_AA3G072500, AALP_AA5G107400, AALP_AAs42393U000200, AALP_AA2G018000, AALP_AA2G240100, AALP_AAs54367U000500, AALP_AA2G156700, AALP_AA6G039400, AALP_AA8G214500, AALP_AA7G188000, AALP_AAs46213U000700,
AALP_AAs49292U000100, AALP_AA6G207200, AALP_AA6G326600, AALP_AAs65984U000200, AALP_AA1G252000, AALP_AA6G028700, AALP_AAs62283U000100, AALP_AA6G316900, AALP_AAs48547U000300, AALP_AA8G445300, AALP_AA8G490600, AALP_AA6G090300, AALP_AA3G053800, AALP_AA4G130100, AALP_AA8G206600, AALP_AA8G155400, AALP_AA5G157300, AALP_AA6G335900, AALP_AA8G368200, AALP_AA7G116500, AALP_AA7G056000, AALP_AA8G034700, AALP_AAs43442U000100, AALP_AA8G194500, AALP_AA6G078900,
AALP_AA8G316300, AALP_AAs69390U000800, AALP_AA3G144100, AALP_AA4G140600, AALP_AA3G001000, AALP_AA3G355200, AALP_AA6G230200, AALP_AA6G174900, AALP_AA7G114800, AALP_AA8G174700, AALP_AA8G021200, AALP_AA8G265500, AALP_AA4G161900, AALP_AAs67613U000200, AALP_AA2G025300, AALP_AA7G039500, AALP_AAs44589U000200, AALP_AAs40564U000100, AALP_AA8G099500, AALP_AA3G331700, AALP_AAs62112U000100, AALP_AA5G116500, AALP_AA1G015800, AALP_AA8G376100, AALP_AA8G161700,
AALP_AA1G191200, AALP_AA4G074000, AALP_AA2G080400, AALP_AA3G049500, AALP_AA7G210300, AALP_AA8G059300, AALP_AA6G070900, AALP_AAs68319U000200, AALP_AA1G056900, AALP_AAs56912U000400, AALP_AAs71535U000500, AALP_AA4G156800, AALP_AAs53926U000100, AALP_AA7G202600, AALP_AA8G448800, AALP_AA8G350900, AALP_AA8G020300, AALP_AA4G056800, AALP_AA8G023100, AALP_AA6G095300, AALP_AA3G329100, AALP_AAs65400U000600, AALP_AA1G144900, AALP_AA1G338500, AALP_AA2G084100,
AALP_AA1G139300, AALP_AA3G052500, AALP_AA8G290800, AALP_AAs61696U000200, AALP_AA7G106900, AALP_AA3G098300, AALP_AA8G267700, AALP_AA7G170500, AALP_AA3G059500, AALP_AA4G140700, AALP_AA3G283800, AALP_AA2G181200, AALP_AA5G054800, AALP_AA2G139200, AALP_AA2G223800, AALP_AA4G084500, AALP_AA7G097000, AALP_AAs49767U000500, AALP_AA5G152900, AALP_AA1G112200, AALP_AA3G278600, AALP_AA2G237400, AALP_AA8G167100, AALP_AA1G339300, AALP_AA2G171000,
AALP_AA5G075800, AALP_AA6G282200, AALP_AA8G244200, AALP_AAs40209U000200, AALP_AAs39376U000100, AALP_AA6G218900, AALP_AA3G290900, AALP_AA1G006700, AALP_AA6G269800, AALP_AA8G455200, AALP_AA8G017500, AALP_AAs62041U000400, AALP_AA2G009700, AALP_AA1G336000, AALP_AA8G146800, AALP_AA6G159300, AALP_AAs50665U000300, AALP_AAs52579U000100, AALP_AAs53725U000100, AALP_AA3G328000, AALP_AA3G328800, AALP_AA1G340100, AALP_AA2G200700, AALP_AA5G136000, AALP_AA7G015600,
AALP_AA4G103000, AALP_AA5G165700, AALP_AA6G035800, AALP_AA3G256100, AALP_AA1G091600, AALP_AA8G359600, AALP_AA4G043900, AALP_AA8G317800, AALP_AA8G269500, AALP_AA3G286700, AALP_AA7G043200, AALP_AAs68745U000300, AALP_AAs63571U000400, AALP_AA7G209600, AALP_AA1G020500, AALP_AA8G034400, AALP_AA2G251500, AALP_AA3G292900, AALP_AA7G174700, AALP_AA3G133100, AALP_AA3G249600, AALP_AAs40007U000400, AALP_AA8G451500, AALP_AA8G276400, AALP_AAs55334U000100,
AALP_AA4G177800, AALP_AA2G162900, AALP_AA8G333700, AALP_AA6G318800, AALP_AA8G378800, AALP_AA1G264900, AALP_AA8G404100, AALP_AA4G075000, AALP_AA1G126600, AALP_AAs63008U000200, AALP_AA2G245700, AALP_AAs70527U000100, AALP_AAs71109U000300, AALP_AA8G308900, AALP_AAs48002U000300, AALP_AA6G082400, AALP_AA4G050100, AALP_AA1G156600, AALP_AA5G071000, AALP_AAs72209U000100, AALP_AA1G197000, AALP_AA7G167300, AALP_AA4G025600, AALP_AA6G280600, AALP_AAs50029U000300,
AALP_AAs65926U000200, AALP_AA5G227200, AALP_AA3G217600, AALP_AA8G090700, AALP_AA8G389200, AALP_AA1G233400, AALP_AA8G202800, AALP_AA4G017300, AALP_AA6G035300, AALP_AA3G055800, AALP_AA8G438700, AALP_AA5G129500, AALP_AAs70229U000100, AALP_AAs54424U000200, AALP_AA4G210100, AALP_AA6G202200, AALP_AA8G295400, AALP_AA2G090100, AALP_AA8G427300, AALP_AAs71392U000100, AALP_AA3G034300, AALP_AA6G217500, AALP_AAs42697U000500, AALP_AA6G308100, AALP_AAs53995U000100,
AALP_AA4G242800, AALP_AA5G044600, AALP_AAs55574U000100, AALP_AA6G089000, AALP_AA2G234500, AALP_AA7G068400, AALP_AA6G274400, AALP_AA1G125600, AALP_AA8G101600, AALP_AAs60120U000100, AALP_AA5G128000, AALP_AA3G279600, AALP_AA1G015900, AALP_AA7G073300, AALP_AA5G090900, AALP_AAs41215U000100, AALP_AA3G020100, AALP_AA2G169000, AALP_AA4G153000, AALP_AA6G082900, AALP_AA3G041400, AALP_AA8G215200, AALP_AA1G234900, AALP_AAs48547U000100, AALP_AA4G208700,
AALP_AA1G199900, AALP_AA3G160900, AALP_AA8G461900, AALP_AAs66747U001400, AALP_AA2G177700, AALP_AA8G166400, AALP_AA6G081100, AALP_AA5G165600, AALP_AA5G094100, AALP_AA6G211400, AALP_AA8G034200, AALP_AA8G155800, AALP_AA2G056700, AALP_AAs50181U000200, AALP_AA7G266800, AALP_AAs60861U000100, AALP_AAs45940U000100, AALP_AA2G263400, AALP_AA5G013300, AALP_AA1G155400, AALP_AA3G312900, AALP_AAs60498U000100, AALP_AAs68056U000100, AALP_AA6G000600, AALP_AAs73658U000100,
AALP_AA4G050800, AALP_AA1G200400, AALP_AA8G428100, AALP_AA8G001900, AALP_AA2G181400, AALP_AA1G328600, AALP_AA7G166200, AALP_AA8G165200, AALP_AA1G069900, AALP_AAs55560U000800, AALP_AA5G275200, AALP_AA3G218000, AALP_AA1G112100, AALP_AAs51418U000300, AALP_AAs57907U000300, AALP_AA5G080600, AALP_AA1G227700, AALP_AA5G019100, AALP_AA7G275100, AALP_AA1G194800, AALP_AA4G015500, AALP_AA1G134100, AALP_AA3G263800, AALP_AA4G126400, AALP_AA5G285500,
AALP_AA3G239700, AALP_AAs45935U000100, AALP_AA3G270000, AALP_AA2G042400, AALP_AA4G237200, AALP_AAs48387U000300, AALP_AA5G020800, AALP_AA8G361400, AALP_AA1G156700, AALP_AA6G057600, AALP_AAs39363U000100, AALP_AA3G020900, AALP_AAs51720U000200, AALP_AA4G056900, AALP_AA3G267700, AALP_AA4G140000, AALP_AA8G253200, AALP_AA7G270200, AALP_AA5G163100, AALP_AA2G013200, AALP_AAs65133U000100, AALP_AA4G076500, AALP_AAs49767U000300, AALP_AA5G018800, AALP_AA4G124800,
AALP_AA8G171200, AALP_AAs39623U000300, AALP_AA1G073500, AALP_AA4G141700, AALP_AA8G271500, AALP_AAs67696U000800, AALP_AA6G242900, AALP_AA8G273400, AALP_AA4G252600, AALP_AAs61764U000100, AALP_AAs69829U000200, AALP_AA3G133000, AALP_AA1G181500, AALP_AA3G094200, AALP_AA8G202900, AALP_AA1G134600, AALP_AA4G197500, AALP_AAs65934U000500, AALP_AA4G036900, AALP_AA3G099200, AALP_AA6G125200, AALP_AA1G305000, AALP_AAs60364U000100, AALP_AAs71159U000200, AALP_AAs60338U000100,
AALP_AA8G215500, AALP_AA5G018900, AALP_AA5G286100, AALP_AA4G195300, AALP_AA3G247500, AALP_AA1G088200, AALP_AAs60122U000100, AALP_AA1G231300, AALP_AA2G223700, AALP_AA3G083100, AALP_AAs39056U000500, AALP_AAs58574U000700, AALP_AAs51970U000200, AALP_AA2G062200, AALP_AA2G202000, AALP_AA4G172000, AALP_AA8G277000, AALP_AA7G156700, AALP_AA8G469100, AALP_AAs68231U000200

Regulon: AALP_AA4G200600 targets
